Organism: Streptomyces atratus. Proteins placed by automatic annotation (unreviewed entries).

Member: coproporphyrinogen III oxidase (coproporphyrin-forming) (EC 1.3.3.15). Genes: SAMN02787144_1008169 (A0A1K2BCL1)
  coproporphyrinogen III + 3 O2 = coproporphyrin III + 3 H2O2 [RHEA:43436]
Member: coproporphyrin ferrochelatase (EC 4.99.1.9). Genes: cpfC (SAMN02787144_100842, A0A1K2B538)
  Fe-coproporphyrin III + 2 H(+) = coproporphyrin III + Fe(2+) [RHEA:49572]

Pathway: protoheme biosynthesis (porphyrin-containing compound metabolism) in Streptomyces atratus.
